# Glycerophospholipid metabolism - Plutella xylostella (diamondback moth)
KEGG pathway pxy00564
Organism: Plutella xylostella (diamondback moth) (Eukaryotes > Animals > Insects > Lepidoptera)
The steps and any description are KEGG's general ones. This genome's genes are matched to them by orthology.
Class: Metabolism > Lipid metabolism

Phosphatidylethanolamine (PE) biosynthesis, ethanolamine => PE (module M00092, complete in this genome)
Step 1: Ethanolamine => Ethanolamine phosphate. ATP + Ethanolamine <=> ADP + Ethanolamine phosphate (R01468, EC 2.7.1.82). Catalysed by ethanolamine kinase: eas (105386203); choline/ethanolamine kinase: LOC105398255 (105398255).
Step 2: Ethanolamine phosphate => CDP-ethanolamine. CTP + Ethanolamine phosphate <=> Diphosphate + CDP-ethanolamine (R02038, EC 2.7.7.14). Catalysed by ethanolamine-phosphate cytidylyltransferase: Pect (105386427).
Step 3: CDP-ethanolamine => Phosphatidylethanolamine. CDP-ethanolamine + 1,2-Diacyl-sn-glycerol <=> CMP + Phosphatidylethanolamine (R02057, EC 2.7.8.1). Catalysed by ethanolaminephosphotransferase: 105383246, 119691646; choline/ethanolamine phosphotransferase: bbc (105385958).

Phosphatidylcholine (PC) biosynthesis, choline => PC (module M00090, complete in this genome)
Step 1: Choline => Choline phosphate. ATP + Choline <=> ADP + Choline phosphate (R01021, EC 2.7.1.32). Catalysed by choline/ethanolamine kinase: LOC105398255.
Step 2: Choline phosphate => CDP-choline. CTP + Choline phosphate <=> Diphosphate + CDP-choline (R01890, EC 2.7.7.15). Catalysed by choline-phosphate cytidylyltransferase: LOC119691195 (119691195).
Step 3: CDP-choline => Phosphatidylcholine. CDP-choline + 1,2-Diacyl-sn-glycerol <=> CMP + Phosphatidylcholine (R01321, EC 2.7.8.2). Catalysed by choline/ethanolamine phosphotransferase: bbc.

Phosphatidylethanolamine (PE) biosynthesis, PA => PS => PE (module M00093, partly present)
Step 1: Phosphatidate => CDP-diacylglycerol. CTP + Phosphatidate <=> Diphosphate + CDP-diacylglycerol (R01799, EC 2.7.7.41). Catalysed by phosphatidate cytidylyltransferase: Cds (105385722).
Step 2: CDP-diacylglycerol => Phosphatidylserine. Reaction R01800. No gene is listed for this step.
Step 3: Phosphatidylserine => Phosphatidylethanolamine. Phosphatidylserine <=> Phosphatidylethanolamine + CO2 (R02055, EC 4.1.1.65). Catalysed by phosphatidylserine decarboxylase: Pisd (105393639).

Further reactions
  Acetylcholine => Choline. Acetylcholine + H2O <=> Choline + Acetate (R01026, EC 3.1.1.7). Catalysed by acetylcholinesterase: ace2 (105383901), LOC105389468 (105389468), ace1 (105386751).
  Phosphatidylcholine => Phosphatidate. Phosphatidylcholine + H2O <=> Phosphatidate + Choline (R01310, EC 3.1.4.4). Catalysed by phospholipase D1/2: Pld (105392523).
  Phosphatidate => 1,2-Diacyl-sn-glycerol. Phosphatidate + H2O <=> 1,2-Diacyl-sn-glycerol + Orthophosphate (R02239, EC 3.1.3.4). Catalysed by phospholipid phosphatase: LOC105387945 (105387945), LOC105387947 (105387947), LOC119690559 (119690559), LOC119690564 (119690564); phosphatidate phosphatase LPIN: Lpin (105387116); diacylglycerol diphosphate phosphatase / phosphatidate phosphatase: LOC105382050 (105382050), LOC119691116 (119691116), LOC125490455 (125490455).
  1,2-Diacyl-sn-glycerol => Phosphatidate. ATP + 1,2-Diacyl-sn-glycerol <=> ADP + Phosphatidate (R02240, EC 2.7.1.107). Catalysed by diacylglycerol kinase (ATP): Dgk (105381300).
  Phosphatidylcholine => 1-Acyl-sn-glycero-3-phosphocholine. Phosphatidylcholine + H2O <=> 1-Acyl-sn-glycero-3-phosphocholine + Fatty acid (R01315, EC 3.1.1.4). Catalysed by secretory phospholipase A2: GXIVsPLA2 (105388102), LOC105391939 (105391939), LOC105390480 (105390480), LOC105394204 (105394204); calcium-independent phospholipase A2: iPLA2-VIA (105386252).
  1-Acyl-sn-glycero-3-phosphocholine => Phosphatidylcholine. Acyl-CoA + 1-Acyl-sn-glycero-3-phosphocholine <=> CoA + Phosphatidylcholine (R01318, EC 2.3.1.23). Catalysed by lysophosphatidylcholine acyltransferase / lyso-PAF acetyltransferase: LPCAT (105394921); lysophospholipid acyltransferase 5: nes (105386049).
  1-Acyl-sn-glycero-3-phosphocholine => sn-Glycero-3-phosphocholine. 1-Acyl-sn-glycero-3-phosphocholine + H2O <=> sn-Glycero-3-phosphocholine + Fatty acid (R02746, EC 3.1.1.5). Catalysed by lysophospholipase III: LOC105386925 (105386925).
  sn-Glycero-3-phosphocholine => sn-Glycerol 3-phosphate + Choline. sn-Glycero-3-phosphocholine + H2O <=> Choline + sn-Glycerol 3-phosphate (R01030, EC 3.1.4.2). Catalysed by glycerophosphocholine phosphodiesterase GPCPD1: 105398594.
  sn-Glycerol 3-phosphate <=> Glycerone phosphate. sn-Glycerol 3-phosphate + NAD+ <=> Glycerone phosphate + NADH + H+ (R00842, EC 1.1.1.8). Catalysed by glycerol-3-phosphate dehydrogenase (NAD+): Gpdh1 (105387922).
  Glycerone phosphate => Acylglycerone phosphate. Acyl-CoA + Glycerone phosphate <=> CoA + Acylglycerone phosphate (R01013, EC 2.3.1.42). Catalysed by glyceronephosphate O-acyltransferase: Dhap-at (105380393).
  1-Acyl-sn-glycerol 3-phosphate => Phosphatidate. Phosphatidate + CoA <=> 1-Acyl-sn-glycerol 3-phosphate + Acyl-CoA (R02241, EC 2.3.1.51). Catalysed by lysophosphatidate acyltransferase: AGPAT3 (105385376); lysocardiolipin and lysophospholipid acyltransferase: LOC105386713 (105386713); lysophosphatidic acid acyltransferase / lysophosphatidylinositol acyltransferase: LOC105382659 (105382659).
  sn-Glycerol 3-phosphate <=> Glycerone phosphate. sn-Glycerol 3-phosphate + FAD <=> Glycerone phosphate + FADH2 (R00848, EC 1.1.5.3). Catalysed by glycerol-3-phosphate dehydrogenase: Gpo1 (105386637).
  sn-Glycerol 3-phosphate => 1-Acyl-sn-glycerol 3-phosphate. sn-Glycerol 3-phosphate + Acyl-CoA <=> 1-Acyl-sn-glycerol 3-phosphate + CoA (R00851, EC 2.3.1.15). Catalysed by glycerol-3-phosphate O-acyltransferase 1/2: mino (105387254); glycerol-3-phosphate O-acyltransferase 3/4: Gpat4 (105389960).
  Phosphatidylcholine => Phosphatidylserine. Phosphatidylcholine + L-Serine <=> Phosphatidylserine + Choline (R07377). Catalysed by phosphatidylserine synthase 1: l(3)77CDf (105387218).
  2-Acyl-sn-glycero-3-phosphocholine => sn-Glycero-3-phosphocholine. 2-Acyl-sn-glycero-3-phosphocholine + H2O <=> sn-Glycero-3-phosphocholine + Fatty acid (R02747, EC 3.1.1.5). Catalysed by lysophospholipase II: Apt1 (105386440).
  Phosphatidylethanolamine => Phosphatidate. Phosphatidylethanolamine + H2O <=> Ethanolamine + Phosphatidate (R02051, EC 3.1.4.4). Catalysed by phospholipase D1/2: Pld.
  Ethanolamine phosphate => Acetaldehyde. Ethanolamine phosphate + H2O <=> Acetaldehyde + Ammonia + Orthophosphate (R00748, EC 4.2.3.2). Catalysed by ethanolamine-phosphate phospho-lyase: 105384463.
  Phosphatidylethanolamine => 1-Acyl-sn-glycero-3-phosphoethanolamine. Phosphatidylethanolamine + H2O <=> 1-Acyl-sn-glycero-3-phosphoethanolamine + Fatty acid (R02053, EC 3.1.1.4). Catalysed by secretory phospholipase A2: GXIVsPLA2, LOC105391939, LOC105390480, LOC105394204; calcium-independent phospholipase A2: iPLA2-VIA.
  sn-Glycero-3-phosphoethanolamine => Ethanolamine + sn-Glycerol 3-phosphate. sn-Glycero-3-phosphoethanolamine + H2O <=> Ethanolamine + sn-Glycerol 3-phosphate (R01470, EC 3.1.4.2). Catalysed by glycerophosphocholine phosphodiesterase GPCPD1: 105398594.
  1-Acyl-sn-glycero-3-phosphoethanolamine => Phosphatidylethanolamine. Phosphatidylethanolamine + CoA <=> 1-Acyl-sn-glycero-3-phosphoethanolamine + Acyl-CoA (R04480, EC 2.3.1.23). Catalysed by lysophospholipid acyltransferase 5: nes.
  2-Acyl-sn-glycero-3-phosphoethanolamine => sn-Glycero-3-phosphoethanolamine. 2-Acyl-sn-glycero-3-phosphoethanolamine + H2O <=> Fatty acid + sn-Glycero-3-phosphoethanolamine (R03417, EC 3.1.1.5). Catalysed by lysophospholipase II: Apt1.
  CDP-diacylglycerol => Phosphatidylglycerophosphate. CDP-diacylglycerol + sn-Glycerol 3-phosphate <=> CMP + Phosphatidylglycerophosphate (R01801, EC 2.7.8.5). Catalysed by CDP-diacylglycerol---glycerol-3-phosphate 3-phosphatidyltransferase: PGS1 (105386647).
  CDP-diacylglycerol + Phosphatidylglycerol => Cardiolipin. Phosphatidylglycerol + CDP-diacylglycerol <=> Cardiolipin + CMP (R02030, EC 2.7.8.41). Catalysed by cardiolipin synthase (CMP-forming): CLS (105398455).
  Monolysocardiolipin => Cardiolipin. Acyl-CoA + Monolysocardiolipin <=> CoA + Cardiolipin (R09037, EC 2.3.1.-). Catalysed by lysocardiolipin and lysophospholipid acyltransferase: LOC105386713.
  CDP-diacylglycerol => 1-Phosphatidyl-D-myo-inositol. CDP-diacylglycerol + myo-Inositol <=> CMP + 1-Phosphatidyl-D-myo-inositol (R01802, EC 2.7.8.11). Catalysed by CDP-diacylglycerol--inositol 3-phosphatidyltransferase: Pis (105386874).
  1-Acylglycerophosphoinositol => 1-Phosphatidyl-D-myo-inositol. Acyl-CoA + 1-Acylglycerophosphoinositol <=> CoA + 1-Phosphatidyl-D-myo-inositol (R09034, EC 2.3.1.-). Catalysed by lysocardiolipin and lysophospholipid acyltransferase: LOC105386713; lysophospholipid acyltransferase 7: frj (105386019); lysophosphatidic acid acyltransferase / lysophosphatidylinositol acyltransferase: LOC105382659.
  1-Acyl-sn-glycero-3-phosphoserine => Phosphatidylserine. Acyl-CoA + 1-Acyl-sn-glycero-3-phosphoserine <=> CoA + Phosphatidylserine (R09035, EC 2.3.1.-). Catalysed by lysophospholipid acyltransferase 5: nes.
  1-Acyl-sn-glycero-3-phosphoglycerol => Phosphatidylglycerol. Acyl-CoA + 1-Acyl-sn-glycero-3-phosphoglycerol <=> CoA + Phosphatidylglycerol (R09036, EC 2.3.1.-). Catalysed by lysophosphatidylcholine acyltransferase / lyso-PAF acetyltransferase: LPCAT; lysocardiolipin and lysophospholipid acyltransferase: LOC105386713; lysophosphatidylglycerol acyltransferase 1: 105380836.

Modules complete in this genome
  Phosphatidylcholine (PC) biosynthesis, choline => PC (M00090)
  Phosphatidylethanolamine (PE) biosynthesis, ethanolamine => PE (M00092)
